MapMan bin: not assigned (part 1 of 2)
Species: Ostreococcus lucimarinus
Database: MapMan bin assignment (Mercator4 X4, Ensembl Plants 39)
Identifier: 35
Child terms with annotated genes: not assigned > annotated (882); not assigned > not annotated (3847)

not assigned > annotated (882):
AatP, Abc1, AcnB, AOX3, Apm1, Ara54, ARP3502, Bem46, BRAT3501, BRD3502, BRWD3501, Caf1, CAH1, Ccd-Arp, CCS, CHR3502, CHR3503, CHR3507, CHR3513, CHR3514, CHR3516, CHR3523, Cia30, CLPC2, ClpP2a,
ClpR6, CycA, DAD1, Ddx49, Dhx57, EF1A1, EF1A2, EF1A3, FBP72, GTE3502, GTE3503, HAG3502, HDA3503, HDA3504, Hel1, HSP70G, If4E, lhca2, lhca5, lhca6, lhcb5, lhcp1, lhcp2.1, lhcp2.2, lhcp2.3,
lhcp2.4, MGE1, Ogd, OSTLU_10027, OSTLU_10071, OSTLU_10093, OSTLU_10150, OSTLU_10153, OSTLU_10211, OSTLU_10246, OSTLU_10250, OSTLU_10510, OSTLU_10519, OSTLU_10537, OSTLU_10544, OSTLU_10574, OSTLU_10585, OSTLU_10630, OSTLU_10632, OSTLU_10646, OSTLU_1075, OSTLU_1114, OSTLU_1178, OSTLU_12352, OSTLU_12510,
OSTLU_12516, OSTLU_12543, OSTLU_12589, OSTLU_12673, OSTLU_12693, OSTLU_12699, OSTLU_12738, OSTLU_12940, OSTLU_12975, OSTLU_1302, OSTLU_13035, OSTLU_13112, OSTLU_13176, OSTLU_13210, OSTLU_13224, OSTLU_13257, OSTLU_13344, OSTLU_13371, OSTLU_1343, OSTLU_13512, OSTLU_13696, OSTLU_13829, OSTLU_13873, OSTLU_13914, OSTLU_13922,
OSTLU_1394, OSTLU_14344, OSTLU_14439, OSTLU_14465, OSTLU_1450, OSTLU_14569, OSTLU_14647, OSTLU_14900, OSTLU_14935, OSTLU_14946, OSTLU_14985, OSTLU_15057, OSTLU_15102, OSTLU_1511, OSTLU_15280, OSTLU_1531, OSTLU_1537, OSTLU_15435, OSTLU_15510, OSTLU_15661, OSTLU_1568, OSTLU_15757, OSTLU_15891, OSTLU_15960, OSTLU_1604,
OSTLU_16090, OSTLU_16234, OSTLU_16489, OSTLU_16523, OSTLU_16659, OSTLU_16888, OSTLU_16978, OSTLU_16993, OSTLU_17228, OSTLU_1733, OSTLU_17346, OSTLU_17396, OSTLU_17568, OSTLU_17572, OSTLU_17589, OSTLU_17607, OSTLU_17711, OSTLU_17764, OSTLU_17826, OSTLU_17840, OSTLU_17852, OSTLU_17898, OSTLU_1794, OSTLU_17941, OSTLU_18112,
OSTLU_18438, OSTLU_18471, OSTLU_18496, OSTLU_18578, OSTLU_18863, OSTLU_19001, OSTLU_19169, OSTLU_19210, OSTLU_19237, OSTLU_19257, OSTLU_193, OSTLU_19643, OSTLU_19724, OSTLU_19906, OSTLU_2187, OSTLU_2292, OSTLU_2338, OSTLU_239, OSTLU_23908, OSTLU_23918, OSTLU_24151, OSTLU_24245, OSTLU_24349, OSTLU_24424, OSTLU_24547,
OSTLU_24549, OSTLU_24618, OSTLU_249, OSTLU_24969, OSTLU_2500, OSTLU_25096, OSTLU_25132, OSTLU_25152, OSTLU_2525, OSTLU_25333, OSTLU_25379, OSTLU_25489, OSTLU_25795, OSTLU_25890, OSTLU_25918, OSTLU_25941, OSTLU_25999, OSTLU_26050, OSTLU_26054, OSTLU_26074, OSTLU_26089, OSTLU_26154, OSTLU_26206, OSTLU_26228, OSTLU_26310,
OSTLU_26356, OSTLU_26408, OSTLU_26409, OSTLU_26412, OSTLU_26430, OSTLU_26506, OSTLU_26654, OSTLU_26706, OSTLU_26724, OSTLU_26731, OSTLU_26767, OSTLU_26790, OSTLU_26838, OSTLU_26843, OSTLU_26844, OSTLU_26874, OSTLU_26883, OSTLU_26905, OSTLU_26913, OSTLU_27003, OSTLU_27014, OSTLU_27024, OSTLU_27074, OSTLU_27122, OSTLU_27161,
OSTLU_27173, OSTLU_27204, OSTLU_27219, OSTLU_27227, OSTLU_27272, OSTLU_27303, OSTLU_27365, OSTLU_27373, OSTLU_27463, OSTLU_27695, OSTLU_2772, OSTLU_27747, OSTLU_27748, OSTLU_27792, OSTLU_27814, OSTLU_27846, OSTLU_27868, OSTLU_27888, OSTLU_27896, OSTLU_27916, OSTLU_27977, OSTLU_27978, OSTLU_27987, OSTLU_28008, OSTLU_28010,
OSTLU_28023, OSTLU_28050, OSTLU_28052, OSTLU_28133, OSTLU_2814, OSTLU_28268, OSTLU_28301, OSTLU_28322, OSTLU_28359, OSTLU_28367, OSTLU_28382, OSTLU_28436, OSTLU_28493, OSTLU_28526, OSTLU_28563, OSTLU_28677, OSTLU_28687, OSTLU_28697, OSTLU_28758, OSTLU_28795, OSTLU_28866, OSTLU_28884, OSTLU_28903, OSTLU_28919, OSTLU_29008,
OSTLU_29089, OSTLU_29124, OSTLU_29215, OSTLU_29231, OSTLU_29239, OSTLU_29275, OSTLU_29285, OSTLU_29288, OSTLU_29344, OSTLU_29372, OSTLU_29397, OSTLU_29431, OSTLU_29480, OSTLU_29586, OSTLU_29618, OSTLU_29639, OSTLU_29690, OSTLU_29705, OSTLU_29706, OSTLU_29736, OSTLU_29748, OSTLU_29780, OSTLU_29825, OSTLU_29828, OSTLU_2983,
OSTLU_29907, OSTLU_29913, OSTLU_29917, OSTLU_29949, OSTLU_3023, OSTLU_30244, OSTLU_3025, OSTLU_30253, OSTLU_30288, OSTLU_30328, OSTLU_30347, OSTLU_30400, OSTLU_30412, OSTLU_30441, OSTLU_30453, OSTLU_30493, OSTLU_3050, OSTLU_30513, OSTLU_30569, OSTLU_3060, OSTLU_30653, OSTLU_30660, OSTLU_30667, OSTLU_30703, OSTLU_30717,
OSTLU_30783, OSTLU_30844, OSTLU_30868, OSTLU_30946, OSTLU_30981, OSTLU_31010, OSTLU_31052, OSTLU_31083, OSTLU_31094, OSTLU_31122, OSTLU_31150, OSTLU_31151, OSTLU_31158, OSTLU_31250, OSTLU_31263, OSTLU_31447, OSTLU_31472, OSTLU_31479, OSTLU_31494, OSTLU_31497, OSTLU_31572, OSTLU_31611, OSTLU_31615, OSTLU_31660, OSTLU_31727,
OSTLU_31737, OSTLU_31740, OSTLU_31789, OSTLU_31873, OSTLU_3188, OSTLU_31932, OSTLU_31967, OSTLU_32043, OSTLU_32052, OSTLU_32063, OSTLU_32072, OSTLU_32115, OSTLU_32150, OSTLU_32159, OSTLU_32201, OSTLU_32217, OSTLU_32218, OSTLU_32219, OSTLU_32235, OSTLU_32267, OSTLU_3227, OSTLU_32308, OSTLU_32368, OSTLU_32403, OSTLU_32404,
OSTLU_32428, OSTLU_32455, OSTLU_32486, OSTLU_32509, OSTLU_32562, OSTLU_32579, OSTLU_32597, OSTLU_32604, OSTLU_32619, OSTLU_32626, OSTLU_32718, OSTLU_32744, OSTLU_32754, OSTLU_32845, OSTLU_32875, OSTLU_32894, OSTLU_33018, OSTLU_33043, OSTLU_33060, OSTLU_3307, OSTLU_33071, OSTLU_33096, OSTLU_33157, OSTLU_33175, OSTLU_33231,
OSTLU_33241, OSTLU_33243, OSTLU_33284, OSTLU_33296, OSTLU_33328, OSTLU_33358, OSTLU_33432, OSTLU_33439, OSTLU_33467, OSTLU_33472, OSTLU_33544, OSTLU_33594, OSTLU_33639, OSTLU_33729, OSTLU_33750, OSTLU_33760, OSTLU_33810, OSTLU_33818, OSTLU_33865, OSTLU_34045, OSTLU_34148, OSTLU_34199, OSTLU_34219, OSTLU_34299, OSTLU_3430,
OSTLU_34381, OSTLU_34384, OSTLU_34404, OSTLU_34446, OSTLU_34459, OSTLU_34527, OSTLU_34560, OSTLU_34638, OSTLU_34710, OSTLU_34716, OSTLU_34809, OSTLU_34819, OSTLU_34850, OSTLU_34904, OSTLU_34943, OSTLU_34965, OSTLU_35010, OSTLU_35027, OSTLU_35077, OSTLU_35116, OSTLU_35257, OSTLU_35268, OSTLU_35279, OSTLU_35416, OSTLU_35517,
OSTLU_35539, OSTLU_35581, OSTLU_35655, OSTLU_35662, OSTLU_35696, OSTLU_35703, OSTLU_35708, OSTLU_3572, OSTLU_35728, OSTLU_35770, OSTLU_36056, OSTLU_36064, OSTLU_36081, OSTLU_36160, OSTLU_36182, OSTLU_36189, OSTLU_36252, OSTLU_36409, OSTLU_36495, OSTLU_36611, OSTLU_36765, OSTLU_36776, OSTLU_36797, OSTLU_36881, OSTLU_36892,
OSTLU_36934, OSTLU_36955, OSTLU_37084, OSTLU_37239, OSTLU_37273, OSTLU_37370, OSTLU_3738, OSTLU_37444, OSTLU_37445, OSTLU_37471, OSTLU_37521, OSTLU_3761, OSTLU_37681, OSTLU_37691, OSTLU_37740, OSTLU_37753, OSTLU_37787, OSTLU_37802, OSTLU_37824, OSTLU_37878, OSTLU_37994, OSTLU_38040, OSTLU_38071, OSTLU_38084, OSTLU_38108,
OSTLU_38159, OSTLU_3819, OSTLU_38341, OSTLU_38397, OSTLU_38421, OSTLU_38443, OSTLU_38463, OSTLU_38506, OSTLU_38526, OSTLU_38543, OSTLU_38561, OSTLU_38574, OSTLU_38583, OSTLU_38586, OSTLU_38646, OSTLU_38697, OSTLU_3874, OSTLU_38745, OSTLU_38770, OSTLU_3884, OSTLU_38897, OSTLU_38903, OSTLU_38932, OSTLU_38991, OSTLU_39000,
OSTLU_39202, OSTLU_39295, OSTLU_39332, OSTLU_39403, OSTLU_39442, OSTLU_39472, OSTLU_3956, OSTLU_39629, OSTLU_39658, OSTLU_39788, OSTLU_39789, OSTLU_39965, OSTLU_39976, OSTLU_40013, OSTLU_40034, OSTLU_40103, OSTLU_40257, OSTLU_40307, OSTLU_40358, OSTLU_40414, OSTLU_40469, OSTLU_4049, OSTLU_40498, OSTLU_40550, OSTLU_40601,
OSTLU_40626, OSTLU_40637, OSTLU_4067, OSTLU_40695, OSTLU_40743, OSTLU_40777, OSTLU_40796, OSTLU_40865, OSTLU_40872, OSTLU_40875, OSTLU_40877, OSTLU_40934, OSTLU_40957, OSTLU_41082, OSTLU_41151, OSTLU_41204, OSTLU_4121, OSTLU_41216, OSTLU_4127, OSTLU_41294, OSTLU_41392, OSTLU_41455, OSTLU_41525, OSTLU_41563, OSTLU_41606,
OSTLU_41641, OSTLU_4198, OSTLU_42016, OSTLU_42076, OSTLU_42106, OSTLU_42112, OSTLU_42170, OSTLU_42210, OSTLU_42298, OSTLU_42318, OSTLU_42331, OSTLU_42332, OSTLU_42354, OSTLU_42380, OSTLU_42396, OSTLU_42450, OSTLU_42681, OSTLU_42695, OSTLU_42712, OSTLU_42764, OSTLU_42930, OSTLU_43003, OSTLU_43066, OSTLU_43137, OSTLU_43151,
OSTLU_43212, OSTLU_43280, OSTLU_43289, OSTLU_43309, OSTLU_43387, OSTLU_43396, OSTLU_43411, OSTLU_43564, OSTLU_43597, OSTLU_43627, OSTLU_43811, OSTLU_43907, OSTLU_44068, OSTLU_44098, OSTLU_44108, OSTLU_44133, OSTLU_44170, OSTLU_44250, OSTLU_44270, OSTLU_44277, OSTLU_44407, OSTLU_4468, OSTLU_44917, OSTLU_45085, OSTLU_45203,
OSTLU_4529, OSTLU_45442, OSTLU_45865, OSTLU_45893, OSTLU_46023, OSTLU_46073, OSTLU_4650, OSTLU_46540, OSTLU_46542, OSTLU_4661, OSTLU_4684, OSTLU_46903, OSTLU_4703, OSTLU_47095, OSTLU_47312, OSTLU_47583, OSTLU_4795, OSTLU_4812, OSTLU_4835, OSTLU_48352, OSTLU_48436, OSTLU_48479, OSTLU_4848, OSTLU_48492, OSTLU_4851,
OSTLU_48511, OSTLU_4881, OSTLU_48819, OSTLU_48985, OSTLU_4907, OSTLU_49070, OSTLU_49228, OSTLU_4931, OSTLU_49454, OSTLU_49458, OSTLU_49461, OSTLU_49504, OSTLU_49512, OSTLU_49552, OSTLU_49589, OSTLU_49610, OSTLU_4968, OSTLU_49732, OSTLU_49745, OSTLU_49779, OSTLU_4992, OSTLU_49993, OSTLU_50293, OSTLU_50387, OSTLU_50402,
OSTLU_50433, OSTLU_50562, OSTLU_50814, OSTLU_50834, OSTLU_51192, OSTLU_51262, OSTLU_5133, OSTLU_51367, OSTLU_51395, OSTLU_5153, OSTLU_51587, OSTLU_51659, OSTLU_51690, OSTLU_5174, OSTLU_52061, OSTLU_5242, OSTLU_5299, OSTLU_5385, OSTLU_5406, OSTLU_5468, OSTLU_5471, OSTLU_5484, OSTLU_5610, OSTLU_5621, OSTLU_5638,
OSTLU_5692, OSTLU_5777, OSTLU_5818, OSTLU_5819, OSTLU_582, OSTLU_5876, OSTLU_5921, OSTLU_6009, OSTLU_6061, OSTLU_6083, OSTLU_6116, OSTLU_6256, OSTLU_6260, OSTLU_6312, OSTLU_6328, OSTLU_6389, OSTLU_6400, OSTLU_6401, OSTLU_6409, OSTLU_6417, OSTLU_6452, OSTLU_6465, OSTLU_6525, OSTLU_6598, OSTLU_6635,
OSTLU_6646, OSTLU_6671, OSTLU_6675, OSTLU_6692, OSTLU_6710, OSTLU_6725, OSTLU_6750, OSTLU_6754, OSTLU_6758, OSTLU_6857, OSTLU_6940, OSTLU_7001, OSTLU_7025, OSTLU_7071, OSTLU_7116, OSTLU_7185, OSTLU_7211, OSTLU_7284, OSTLU_7303, OSTLU_7370, OSTLU_744, OSTLU_7508, OSTLU_7601, OSTLU_7602, OSTLU_7664,
OSTLU_7791, OSTLU_7884, OSTLU_7889, OSTLU_7913, OSTLU_7923, OSTLU_7956, OSTLU_7961, OSTLU_7981, OSTLU_8062, OSTLU_8086, OSTLU_813, OSTLU_8140, OSTLU_8266, OSTLU_8317, OSTLU_8345, OSTLU_8348, OSTLU_8449, OSTLU_8492, OSTLU_8571, OSTLU_85990, OSTLU_86011, OSTLU_86132, OSTLU_86160, OSTLU_86166, OSTLU_86229,
OSTLU_86258, OSTLU_86314, OSTLU_86356, OSTLU_8637, OSTLU_86599, OSTLU_86630, OSTLU_86816, OSTLU_86865, OSTLU_86909, OSTLU_86923, OSTLU_87011, OSTLU_87077, OSTLU_87130, OSTLU_87146, OSTLU_87306, OSTLU_87349, OSTLU_87395, OSTLU_87535, OSTLU_87640, OSTLU_87742, OSTLU_87850, OSTLU_87935, OSTLU_88171, OSTLU_8830, OSTLU_88308,
OSTLU_88422, OSTLU_88434, OSTLU_88475, OSTLU_88555, OSTLU_88568, OSTLU_88612, OSTLU_88673, OSTLU_88841, OSTLU_88845, OSTLU_89032, OSTLU_89073, OSTLU_89178, OSTLU_89200, OSTLU_89287, OSTLU_89290, OSTLU_8944, OSTLU_89440, OSTLU_89451, OSTLU_89498, OSTLU_89546, OSTLU_89745, OSTLU_8975, OSTLU_9043, OSTLU_9067, OSTLU_9083,
OSTLU_9119, OSTLU_917, OSTLU_92087, OSTLU_9226, OSTLU_9238, OSTLU_92448, OSTLU_92718, OSTLU_92797, OSTLU_92844, OSTLU_92899, OSTLU_92909, OSTLU_93044, OSTLU_9330, OSTLU_93346, OSTLU_93442, OSTLU_93596, OSTLU_93660, OSTLU_93721, OSTLU_9385, OSTLU_94099, OSTLU_94434, OSTLU_94483, OSTLU_94637, OSTLU_94724, OSTLU_94805,
OSTLU_94849, OSTLU_94891, OSTLU_95000, OSTLU_95019, OSTLU_9549, OSTLU_956, OSTLU_9568, OSTLU_9675, OSTLU_9692, OSTLU_9697, OSTLU_9923, PPR1, PPR3_13, PPR3_21, PPR4, PPR7, PRPL21, PRPL27, PSBP5, psbQ, RPS9, SDG3508, SDG3518, Sen1, SRT3501,
Syt1, TAB2, Tdc, Tl30, Tlp20, Wdr50, YchF

not assigned > not annotated (3847):
AgbP, AOX4, ArbK, ARID3501, AsnB, ATX1, BRD3501, BRD3503, CGE1, CHR3525, CSD2, Cug1, Cup105, Cup200, Cup201, Cup62, Cup67, CYN14, CYN15, CysR, Dal3, DCA1, DMT3501, DMT3502, DMT3503,
ELIP12, ELIP19, ELIP8, ErcC, EtnK, Exo1c, FBP1, FBP16-7, Fip1, Glk, HecR, HemK, HMGB3502, HMGB3503, HMGB3504, HMGB3505, HMGB3506, HMGB3507, HslV, HSP22a, HSP22b, LacZ, LCI1, LppQ, Maf,
Mak16, MRPL18, MRPS1, MRPS17, NFE3501, Olp1, Olp2, Olu1, Orfan14, Orfan157, Osp1, Osp2, Osp3, OSTLU_10034, OSTLU_10035, OSTLU_10064, OSTLU_10107, OSTLU_10111, OSTLU_10119, OSTLU_10175, OSTLU_10191, OSTLU_10204, OSTLU_10242, OSTLU_10245, OSTLU_10263,
OSTLU_10299, OSTLU_10308, OSTLU_10321, OSTLU_10348, OSTLU_10356, OSTLU_10386, OSTLU_10396, OSTLU_10444, OSTLU_10480, OSTLU_10487, OSTLU_10507, OSTLU_10513, OSTLU_10514, OSTLU_10530, OSTLU_10568, OSTLU_10571, OSTLU_10572, OSTLU_10581, OSTLU_10584, OSTLU_10591, OSTLU_10629, OSTLU_10631, OSTLU_10647, OSTLU_10652, OSTLU_10660,
OSTLU_10662, OSTLU_10664, OSTLU_12087, OSTLU_12116, OSTLU_12272, OSTLU_12408, OSTLU_1251, OSTLU_12600, OSTLU_12740, OSTLU_12955, OSTLU_13022, OSTLU_13038, OSTLU_13319, OSTLU_13557, OSTLU_13577, OSTLU_13579, OSTLU_13583, OSTLU_13589, OSTLU_13604, OSTLU_13608, OSTLU_13610, OSTLU_13612, OSTLU_13626, OSTLU_13634, OSTLU_13637,
OSTLU_13647, OSTLU_13657, OSTLU_13664, OSTLU_13667, OSTLU_13668, OSTLU_13669, OSTLU_13677, OSTLU_13679, OSTLU_13681, OSTLU_13688, OSTLU_13695, OSTLU_13699, OSTLU_13716, OSTLU_13731, OSTLU_13734, OSTLU_13740, OSTLU_13752, OSTLU_13756, OSTLU_13758, OSTLU_13759, OSTLU_13765, OSTLU_13773, OSTLU_13781, OSTLU_13799, OSTLU_13808,
OSTLU_13842, OSTLU_13850, OSTLU_13858, OSTLU_13863, OSTLU_13870, OSTLU_13876, OSTLU_13879, OSTLU_13884, OSTLU_13886, OSTLU_13896, OSTLU_13916, OSTLU_13919, OSTLU_13920, OSTLU_13925, OSTLU_13927, OSTLU_13938, OSTLU_13941, OSTLU_13969, OSTLU_13974, OSTLU_13997, OSTLU_14015, OSTLU_14022, OSTLU_14024, OSTLU_14025, OSTLU_14035,
OSTLU_14046, OSTLU_14048, OSTLU_14059, OSTLU_14061, OSTLU_14068, OSTLU_14070, OSTLU_14074, OSTLU_14077, OSTLU_14107, OSTLU_14132, OSTLU_14151, OSTLU_14174, OSTLU_14178, OSTLU_14186, OSTLU_14187, OSTLU_14188, OSTLU_14191, OSTLU_14193, OSTLU_14201, OSTLU_14281, OSTLU_14296, OSTLU_14317, OSTLU_14343, OSTLU_14346, OSTLU_14348,
OSTLU_14350, OSTLU_14356, OSTLU_14358, OSTLU_14362, OSTLU_14376, OSTLU_14378, OSTLU_14379, OSTLU_14380, OSTLU_14383, OSTLU_14394, OSTLU_14406, OSTLU_14414, OSTLU_14422, OSTLU_14430, OSTLU_14443, OSTLU_14452, OSTLU_14470, OSTLU_14476, OSTLU_14496, OSTLU_14500, OSTLU_14501, OSTLU_14505, OSTLU_14510, OSTLU_14511, OSTLU_14528,
OSTLU_14529, OSTLU_14530, OSTLU_14532, OSTLU_14533, OSTLU_14538, OSTLU_14543, OSTLU_14544, OSTLU_14554, OSTLU_14563, OSTLU_14565, OSTLU_14566, OSTLU_14581, OSTLU_14584, OSTLU_14596, OSTLU_14597, OSTLU_14602, OSTLU_14611, OSTLU_14618, OSTLU_14625, OSTLU_14628, OSTLU_14657, OSTLU_14667, OSTLU_14671, OSTLU_14676, OSTLU_14685,
OSTLU_14688, OSTLU_14690, OSTLU_14733, OSTLU_14734, OSTLU_14735, OSTLU_14743, OSTLU_14756, OSTLU_14769, OSTLU_14772, OSTLU_14781, OSTLU_14782, OSTLU_14784, OSTLU_14789, OSTLU_14802, OSTLU_14816, OSTLU_14819, OSTLU_14827, OSTLU_14831, OSTLU_14839, OSTLU_14843, OSTLU_14846, OSTLU_14850, OSTLU_14867, OSTLU_14886, OSTLU_14898,
OSTLU_14901, OSTLU_14910, OSTLU_14922, OSTLU_14930, OSTLU_1494, OSTLU_14944, OSTLU_14960, OSTLU_14987, OSTLU_15071, OSTLU_15075, OSTLU_15077, OSTLU_15083, OSTLU_15089, OSTLU_15097, OSTLU_15098, OSTLU_15121, OSTLU_15138, OSTLU_15149, OSTLU_15156, OSTLU_15158, OSTLU_15178, OSTLU_15181, OSTLU_15190, OSTLU_15196, OSTLU_15207,
OSTLU_15209, OSTLU_15211, OSTLU_15214, OSTLU_15223, OSTLU_15226, OSTLU_15231, OSTLU_15241, OSTLU_15249, OSTLU_15260, OSTLU_15262, OSTLU_15263, OSTLU_15267, OSTLU_15274, OSTLU_15286, OSTLU_15297, OSTLU_15305, OSTLU_15310, OSTLU_15312, OSTLU_15313, OSTLU_15331, OSTLU_15365, OSTLU_15375, OSTLU_15380, OSTLU_15387, OSTLU_15396,
OSTLU_15399, OSTLU_15401, OSTLU_15411, OSTLU_15464, OSTLU_15487, OSTLU_15541, OSTLU_15555, OSTLU_15568, OSTLU_15578, OSTLU_15585, OSTLU_15588, OSTLU_15598, OSTLU_15606, OSTLU_15612, OSTLU_15613, OSTLU_15628, OSTLU_15635, OSTLU_15639, OSTLU_15647, OSTLU_15648, OSTLU_15655, OSTLU_15658, OSTLU_15666, OSTLU_15675, OSTLU_15682,
OSTLU_15687, OSTLU_15689, OSTLU_15693, OSTLU_15694, OSTLU_15699, OSTLU_15714, OSTLU_15746, OSTLU_15754, OSTLU_15756, OSTLU_15759, OSTLU_15766, OSTLU_15788, OSTLU_15789, OSTLU_15822, OSTLU_15835, OSTLU_15837, OSTLU_15846, OSTLU_15848, OSTLU_15852, OSTLU_15867, OSTLU_15873, OSTLU_15876, OSTLU_15879, OSTLU_15898, OSTLU_15908,
OSTLU_15917, OSTLU_15935, OSTLU_15949, OSTLU_15955, OSTLU_15975, OSTLU_15982, OSTLU_15983, OSTLU_15984, OSTLU_15997, OSTLU_16004, OSTLU_16013, OSTLU_16020, OSTLU_16028, OSTLU_16043, OSTLU_16060, OSTLU_16081, OSTLU_16112, OSTLU_16119, OSTLU_16127, OSTLU_16130, OSTLU_16133, OSTLU_16147, OSTLU_16149, OSTLU_16174, OSTLU_16178,
OSTLU_16184, OSTLU_16187, OSTLU_16190, OSTLU_16199, OSTLU_16225, OSTLU_16226, OSTLU_16235, OSTLU_16239, OSTLU_16241, OSTLU_16242, OSTLU_16259, OSTLU_16272, OSTLU_16273, OSTLU_16296, OSTLU_16312, OSTLU_16333, OSTLU_16352, OSTLU_16355, OSTLU_16362, OSTLU_16376, OSTLU_16379, OSTLU_16391, OSTLU_16406, OSTLU_16416, OSTLU_16419,
OSTLU_16425, OSTLU_16435, OSTLU_16436, OSTLU_16445, OSTLU_16447, OSTLU_16449, OSTLU_16452, OSTLU_16462, OSTLU_16471, OSTLU_16474, OSTLU_16484, OSTLU_16503, OSTLU_16519, OSTLU_16521, OSTLU_16530, OSTLU_16531, OSTLU_16539, OSTLU_16547, OSTLU_16550, OSTLU_16557, OSTLU_16574, OSTLU_16577, OSTLU_16598, OSTLU_16600, OSTLU_16601,
OSTLU_16603, OSTLU_16605, OSTLU_16606, OSTLU_16609, OSTLU_16611, OSTLU_16616, OSTLU_16622, OSTLU_16627, OSTLU_16632, OSTLU_16634, OSTLU_16639, OSTLU_16650, OSTLU_16663, OSTLU_16666, OSTLU_16678, OSTLU_16696, OSTLU_16699, OSTLU_16702, OSTLU_16707, OSTLU_16713, OSTLU_16728, OSTLU_16729, OSTLU_16734, OSTLU_16746, OSTLU_16752,
OSTLU_16756, OSTLU_16762, OSTLU_16768, OSTLU_16769, OSTLU_16779, OSTLU_16788, OSTLU_16795, OSTLU_16796, OSTLU_16797, OSTLU_16804, OSTLU_16814, OSTLU_16816, OSTLU_16823, OSTLU_16847, OSTLU_16849, OSTLU_16850, OSTLU_16868, OSTLU_16871, OSTLU_16877, OSTLU_16899, OSTLU_16903, OSTLU_16909, OSTLU_16913, OSTLU_16914, OSTLU_16920,
OSTLU_16926, OSTLU_16936, OSTLU_16948, OSTLU_16955, OSTLU_16966, OSTLU_16972, OSTLU_16992, OSTLU_17008, OSTLU_17016, OSTLU_17021, OSTLU_17033, OSTLU_17039, OSTLU_17041, OSTLU_17059, OSTLU_17077, OSTLU_17088, OSTLU_17090, OSTLU_17094, OSTLU_17102, OSTLU_17104, OSTLU_17109, OSTLU_17110, OSTLU_17117, OSTLU_17126, OSTLU_17128,
OSTLU_17129, OSTLU_17136, OSTLU_17138, OSTLU_17139, OSTLU_17148, OSTLU_17180, OSTLU_17236, OSTLU_17244, OSTLU_17249, OSTLU_17282, OSTLU_17301, OSTLU_17302, OSTLU_17308, OSTLU_17339, OSTLU_17351, OSTLU_17365, OSTLU_17383, OSTLU_17395, OSTLU_17401, OSTLU_17407, OSTLU_17416, OSTLU_17423, OSTLU_17427, OSTLU_17430, OSTLU_17433,
OSTLU_17434, OSTLU_17441, OSTLU_17444, OSTLU_17449, OSTLU_17454, OSTLU_17471, OSTLU_17472, OSTLU_17478, OSTLU_17486, OSTLU_17487, OSTLU_17489, OSTLU_17503, OSTLU_17508, OSTLU_17510, OSTLU_17549, OSTLU_17552, OSTLU_17555, OSTLU_17567, OSTLU_17595, OSTLU_17596, OSTLU_17597, OSTLU_17601, OSTLU_17602, OSTLU_17622, OSTLU_17623,
OSTLU_17627, OSTLU_17638, OSTLU_17640, OSTLU_17653, OSTLU_17675, OSTLU_17704, OSTLU_17716, OSTLU_17719, OSTLU_17734, OSTLU_17757, OSTLU_17761, OSTLU_17762, OSTLU_17783, OSTLU_17797, OSTLU_17799, OSTLU_17805, OSTLU_17819, OSTLU_17829, OSTLU_17830, OSTLU_17874, OSTLU_17885, OSTLU_17900, OSTLU_17916, OSTLU_17919, OSTLU_17931,
OSTLU_17947, OSTLU_17955, OSTLU_17956, OSTLU_17975, OSTLU_17981, OSTLU_17994, OSTLU_17998, OSTLU_18023, OSTLU_18062, OSTLU_18067, OSTLU_18070, OSTLU_18072, OSTLU_18081, OSTLU_18085, OSTLU_18114, OSTLU_18115, OSTLU_18116, OSTLU_18121, OSTLU_18124, OSTLU_18125, OSTLU_18130, OSTLU_18135, OSTLU_18136, OSTLU_18137, OSTLU_18148,
OSTLU_18155, OSTLU_18161, OSTLU_18170, OSTLU_18177, OSTLU_18182, OSTLU_18191, OSTLU_18193, OSTLU_18196, OSTLU_18205, OSTLU_18206, OSTLU_18213, OSTLU_18226, OSTLU_18235, OSTLU_18241, OSTLU_18243, OSTLU_18251, OSTLU_18257, OSTLU_18262, OSTLU_18265, OSTLU_18270, OSTLU_18283, OSTLU_18298, OSTLU_18317, OSTLU_18320, OSTLU_18327,
OSTLU_18337, OSTLU_18354, OSTLU_18357, OSTLU_18359, OSTLU_18363, OSTLU_18364, OSTLU_18371, OSTLU_18387, OSTLU_18389, OSTLU_18395, OSTLU_18400, OSTLU_18417, OSTLU_18435, OSTLU_18436, OSTLU_18450, OSTLU_18463, OSTLU_18475, OSTLU_18490, OSTLU_18497, OSTLU_18518, OSTLU_18525, OSTLU_18539, OSTLU_18546, OSTLU_18550, OSTLU_18551,
OSTLU_18573, OSTLU_18600, OSTLU_18607, OSTLU_18609, OSTLU_18613, OSTLU_18615, OSTLU_18626, OSTLU_18632, OSTLU_18645, OSTLU_18657, OSTLU_18661, OSTLU_18662, OSTLU_18664, OSTLU_18666, OSTLU_18686, OSTLU_18694, OSTLU_18697, OSTLU_18700, OSTLU_18703, OSTLU_18717, OSTLU_18726, OSTLU_18755, OSTLU_18758, OSTLU_18759, OSTLU_18762,
OSTLU_18771, OSTLU_18772, OSTLU_18773, OSTLU_18782, OSTLU_18783, OSTLU_18789, OSTLU_18791, OSTLU_18795, OSTLU_18797, OSTLU_18800, OSTLU_18809, OSTLU_18813, OSTLU_18822, OSTLU_18825, OSTLU_18847, OSTLU_18855, OSTLU_18862, OSTLU_18870, OSTLU_18871, OSTLU_18874, OSTLU_18877, OSTLU_18884, OSTLU_18885, OSTLU_18895, OSTLU_18901,
OSTLU_18911, OSTLU_18927, OSTLU_18950, OSTLU_18953, OSTLU_19010, OSTLU_19022, OSTLU_19023, OSTLU_19024, OSTLU_19051, OSTLU_19066, OSTLU_19075, OSTLU_19080, OSTLU_19089, OSTLU_19090, OSTLU_19107, OSTLU_19114, OSTLU_19120, OSTLU_19126, OSTLU_19130, OSTLU_19134, OSTLU_19135, OSTLU_19140, OSTLU_19144, OSTLU_19151, OSTLU_19157,
OSTLU_19178, OSTLU_19190, OSTLU_19192, OSTLU_19197, OSTLU_19207, OSTLU_19223, OSTLU_19236, OSTLU_19270, OSTLU_19278, OSTLU_19280, OSTLU_19285, OSTLU_1953, OSTLU_2019, OSTLU_2105, OSTLU_2143, OSTLU_2257, OSTLU_2351, OSTLU_23817, OSTLU_23818, OSTLU_23820, OSTLU_23821, OSTLU_23853, OSTLU_23854, OSTLU_23873, OSTLU_23877,
OSTLU_23879, OSTLU_23881, OSTLU_23889, OSTLU_23897, OSTLU_23929, OSTLU_23932, OSTLU_23938, OSTLU_23942, OSTLU_23960, OSTLU_23970, OSTLU_23972, OSTLU_23987, OSTLU_23992, OSTLU_24019, OSTLU_24021, OSTLU_24052, OSTLU_24143, OSTLU_24147, OSTLU_24164, OSTLU_24165, OSTLU_24167, OSTLU_24185, OSTLU_24186, OSTLU_24196, OSTLU_24208,
OSTLU_24216, OSTLU_24223, OSTLU_24228, OSTLU_24233, OSTLU_24256, OSTLU_24266, OSTLU_24271, OSTLU_24282, OSTLU_24295, OSTLU_24296, OSTLU_24310, OSTLU_24318, OSTLU_24321, OSTLU_24326, OSTLU_24341, OSTLU_24353, OSTLU_24368, OSTLU_24369, OSTLU_24370, OSTLU_24383, OSTLU_24393, OSTLU_24399, OSTLU_24407, OSTLU_24408, OSTLU_24410,
OSTLU_24412, OSTLU_24440, OSTLU_24470, OSTLU_24476, OSTLU_24484, OSTLU_24487, OSTLU_24489, OSTLU_24493, OSTLU_24498, OSTLU_24501, OSTLU_24507, OSTLU_24508, OSTLU_24511, OSTLU_24513, OSTLU_24516, OSTLU_24522, OSTLU_24530, OSTLU_24559, OSTLU_24583, OSTLU_24594, OSTLU_24600, OSTLU_24608, OSTLU_24625, OSTLU_24628, OSTLU_24634,
OSTLU_24646, OSTLU_24679, OSTLU_24687, OSTLU_24709, OSTLU_24745, OSTLU_24759, OSTLU_24762, OSTLU_24764, OSTLU_24784, OSTLU_24827, OSTLU_24833, OSTLU_24848, OSTLU_24852, OSTLU_24859, OSTLU_24874, OSTLU_24881, OSTLU_24883, OSTLU_24893, OSTLU_24906, OSTLU_24914, OSTLU_24915, OSTLU_24923, OSTLU_24924, OSTLU_24928, OSTLU_24961,
OSTLU_24974, OSTLU_24976, OSTLU_24979, OSTLU_24984, OSTLU_25000, OSTLU_25015, OSTLU_25031, OSTLU_25043, OSTLU_25061, OSTLU_25062, OSTLU_25066, OSTLU_25071, OSTLU_25081, OSTLU_25083, OSTLU_25086, OSTLU_25087, OSTLU_25095, OSTLU_25104, OSTLU_25116, OSTLU_25140, OSTLU_25151, OSTLU_25153, OSTLU_25162, OSTLU_25186, OSTLU_25194,
OSTLU_25201, OSTLU_25207, OSTLU_25220, OSTLU_25231, OSTLU_25246, OSTLU_25248, OSTLU_25262, OSTLU_25275, OSTLU_25291, OSTLU_2530, OSTLU_25301, OSTLU_25332, OSTLU_25349, OSTLU_25352, OSTLU_25364, OSTLU_25372, OSTLU_25378, OSTLU_25387, OSTLU_25388, OSTLU_25402, OSTLU_25406, OSTLU_25440, OSTLU_25460, OSTLU_25461, OSTLU_25467,
OSTLU_25469, OSTLU_25476, OSTLU_25482, OSTLU_25485, OSTLU_25493, OSTLU_25504, OSTLU_25507, OSTLU_25512, OSTLU_25523, OSTLU_25531, OSTLU_25533, OSTLU_25537, OSTLU_25547, OSTLU_25572, OSTLU_25591, OSTLU_25601, OSTLU_25622, OSTLU_25626, OSTLU_25632, OSTLU_25634, OSTLU_25644, OSTLU_25645, OSTLU_25650, OSTLU_25653, OSTLU_25654,
OSTLU_25655, OSTLU_25663, OSTLU_25671, OSTLU_25681, OSTLU_25682, OSTLU_25702, OSTLU_25703, OSTLU_25711, OSTLU_25712, OSTLU_25714, OSTLU_25721, OSTLU_25732, OSTLU_25744, OSTLU_25752, OSTLU_25775, OSTLU_25777, OSTLU_25780, OSTLU_25783, OSTLU_25786, OSTLU_25788, OSTLU_25793, OSTLU_25794, OSTLU_25801, OSTLU_25808, OSTLU_25814,
OSTLU_25817, OSTLU_25825, OSTLU_25832, OSTLU_25847, OSTLU_25853, OSTLU_25858, OSTLU_25861, OSTLU_25867, OSTLU_25878, OSTLU_25883, OSTLU_25904, OSTLU_25905, OSTLU_25919, OSTLU_25921, OSTLU_25928, OSTLU_25942, OSTLU_25943, OSTLU_2596, OSTLU_25961, OSTLU_25973, OSTLU_25982, OSTLU_25987, OSTLU_25994, OSTLU_25995, OSTLU_26000,
OSTLU_26006, OSTLU_26009, OSTLU_26012, OSTLU_26014, OSTLU_26021, OSTLU_26025, OSTLU_26027, OSTLU_26028, OSTLU_26034, OSTLU_26039, OSTLU_26042, OSTLU_26044, OSTLU_26048, OSTLU_26056, OSTLU_26067, OSTLU_26069, OSTLU_26075, OSTLU_26076, OSTLU_26080, OSTLU_26083, OSTLU_26086, OSTLU_26090, OSTLU_26102, OSTLU_26103, OSTLU_26104,
OSTLU_26110, OSTLU_26113, OSTLU_26128, OSTLU_26135, OSTLU_26137, OSTLU_26139, OSTLU_26142, OSTLU_26147, OSTLU_26149, OSTLU_26158, OSTLU_26160, OSTLU_26163, OSTLU_26173, OSTLU_26182, OSTLU_26186, OSTLU_26191, OSTLU_26192, OSTLU_26194, OSTLU_26208, OSTLU_26209, OSTLU_26220, OSTLU_26222, OSTLU_26223, OSTLU_26229, OSTLU_26232,
OSTLU_26235, OSTLU_26237, OSTLU_26255, OSTLU_26264, OSTLU_26267, OSTLU_26270, OSTLU_26271, OSTLU_26272, OSTLU_26273, OSTLU_26276, OSTLU_26282, OSTLU_26290, OSTLU_26291, OSTLU_26292, OSTLU_26294, OSTLU_26296, OSTLU_26297, OSTLU_26302, OSTLU_26314, OSTLU_26318, OSTLU_26319, OSTLU_26322, OSTLU_26324, OSTLU_26326, OSTLU_26328,
OSTLU_26331, OSTLU_26335, OSTLU_2634, OSTLU_26340, OSTLU_26347, OSTLU_26351, OSTLU_26354, OSTLU_26359, OSTLU_26360, OSTLU_26368, OSTLU_26372, OSTLU_26387, OSTLU_26400, OSTLU_26414, OSTLU_26429, OSTLU_26431, OSTLU_26433, OSTLU_26435, OSTLU_26439, OSTLU_26449, OSTLU_26455, OSTLU_26466, OSTLU_26468, OSTLU_26469, OSTLU_26472,
OSTLU_26478, OSTLU_26480, OSTLU_26482, OSTLU_26487, OSTLU_26492, OSTLU_26496, OSTLU_26500, OSTLU_26508, OSTLU_26513, OSTLU_26514, OSTLU_26516, OSTLU_26518, OSTLU_26520, OSTLU_26521, OSTLU_26523, OSTLU_26533, OSTLU_26534, OSTLU_26538, OSTLU_26548, OSTLU_26551, OSTLU_26558, OSTLU_26560, OSTLU_26562, OSTLU_26564, OSTLU_26574,
OSTLU_26579, OSTLU_26584, OSTLU_26585, OSTLU_26587, OSTLU_26591, OSTLU_26592, OSTLU_26594, OSTLU_26607, OSTLU_26612, OSTLU_26622, OSTLU_26625, OSTLU_26628, OSTLU_26633, OSTLU_26636, OSTLU_26638, OSTLU_26639, OSTLU_26643, OSTLU_26649, OSTLU_26658, OSTLU_26661, OSTLU_26662, OSTLU_26664, OSTLU_26666, OSTLU_26667, OSTLU_26676,
OSTLU_26684, OSTLU_26688, OSTLU_26692, OSTLU_26698, OSTLU_26704, OSTLU_26712, OSTLU_26713, OSTLU_26719, OSTLU_26723, OSTLU_26730, OSTLU_26734, OSTLU_26735, OSTLU_26740, OSTLU_26742, OSTLU_26746, OSTLU_26754, OSTLU_26755, OSTLU_26762, OSTLU_26766, OSTLU_26778, OSTLU_26787, OSTLU_26792, OSTLU_26794, OSTLU_26795, OSTLU_26799,
OSTLU_26804, OSTLU_26809, OSTLU_26814, OSTLU_26816, OSTLU_26824, OSTLU_26825, OSTLU_26829, OSTLU_26830, OSTLU_26831, OSTLU_26832, OSTLU_26847, OSTLU_26849, OSTLU_26855, OSTLU_26861, OSTLU_26870, OSTLU_26872, OSTLU_26877, OSTLU_26881, OSTLU_26891, OSTLU_26892, OSTLU_26895, OSTLU_26901, OSTLU_26902, OSTLU_26903, OSTLU_26910,
OSTLU_26916, OSTLU_26921, OSTLU_26924, OSTLU_26927, OSTLU_26929, OSTLU_26933, OSTLU_26937, OSTLU_26940, OSTLU_26947, OSTLU_26956, OSTLU_26957, OSTLU_26963, OSTLU_26967, OSTLU_26970, OSTLU_26973, OSTLU_26975, OSTLU_26992, OSTLU_27002, OSTLU_27007, OSTLU_27017, OSTLU_27034, OSTLU_27035, OSTLU_27037, OSTLU_27043, OSTLU_27044,
OSTLU_27045, OSTLU_27047, OSTLU_27050, OSTLU_27056, OSTLU_27065, OSTLU_27067, OSTLU_27068, OSTLU_27069, OSTLU_27076, OSTLU_27093, OSTLU_27098, OSTLU_27101, OSTLU_27115, OSTLU_27116, OSTLU_27128, OSTLU_27136, OSTLU_27138, OSTLU_27160, OSTLU_27164, OSTLU_27168, OSTLU_27184, OSTLU_27190, OSTLU_27196, OSTLU_27201, OSTLU_27205,
OSTLU_27212, OSTLU_27221, OSTLU_27222, OSTLU_27229, OSTLU_27231, OSTLU_27232, OSTLU_27233, OSTLU_27237, OSTLU_27238, OSTLU_27241, OSTLU_27252, OSTLU_27253, OSTLU_27258, OSTLU_27261, OSTLU_27263, OSTLU_27264, OSTLU_27266, OSTLU_27268, OSTLU_27274, OSTLU_27277, OSTLU_27280, OSTLU_27288, OSTLU_27293, OSTLU_27306, OSTLU_27308,
OSTLU_27309, OSTLU_27311, OSTLU_27313, OSTLU_27316, OSTLU_27317, OSTLU_27318, OSTLU_27322, OSTLU_27331, OSTLU_27340, OSTLU_27341, OSTLU_27343, OSTLU_27344, OSTLU_27346, OSTLU_27350, OSTLU_27353, OSTLU_27357, OSTLU_27359, OSTLU_27375, OSTLU_27395, OSTLU_27397, OSTLU_27403, OSTLU_27406, OSTLU_27411, OSTLU_27416, OSTLU_27423,
OSTLU_27430, OSTLU_27432, OSTLU_27441, OSTLU_27442, OSTLU_27445, OSTLU_27446, OSTLU_27449, OSTLU_27461, OSTLU_27465, OSTLU_27466, OSTLU_27473, OSTLU_27482, OSTLU_27483, OSTLU_27489, OSTLU_27497, OSTLU_27506, OSTLU_27507, OSTLU_27508, OSTLU_27509, OSTLU_27510, OSTLU_27511, OSTLU_27513, OSTLU_27514, OSTLU_27526, OSTLU_27528,
OSTLU_27532, OSTLU_27533, OSTLU_27534, OSTLU_27537, OSTLU_27548, OSTLU_27549, OSTLU_27550, OSTLU_27553, OSTLU_27569, OSTLU_27572, OSTLU_27575, OSTLU_27584, OSTLU_27585, OSTLU_27589, OSTLU_27590, OSTLU_27591, OSTLU_27592, OSTLU_27596, OSTLU_27600, OSTLU_27603, OSTLU_27604, OSTLU_27607, OSTLU_27608, OSTLU_27610, OSTLU_27611,
OSTLU_27615, OSTLU_27618, OSTLU_27622, OSTLU_27627, OSTLU_27634, OSTLU_27637, OSTLU_27647, OSTLU_27655, OSTLU_27658, OSTLU_27659, OSTLU_27660, OSTLU_27661, OSTLU_27670, OSTLU_27675, OSTLU_27676, OSTLU_27680, OSTLU_27686, OSTLU_27687, OSTLU_27694, OSTLU_27700, OSTLU_27704, OSTLU_27707, OSTLU_27712, OSTLU_27729, OSTLU_27735,
OSTLU_27740, OSTLU_27741, OSTLU_27745, OSTLU_27746, OSTLU_27750, OSTLU_27754, OSTLU_27756, OSTLU_27762, OSTLU_27769, OSTLU_27771, OSTLU_27772, OSTLU_27774, OSTLU_27775, OSTLU_27776, OSTLU_27777, OSTLU_27787, OSTLU_27790, OSTLU_27793, OSTLU_27798, OSTLU_27800, OSTLU_27805, OSTLU_27806, OSTLU_27807, OSTLU_27817, OSTLU_27825,
OSTLU_27826, OSTLU_27831, OSTLU_27832, OSTLU_27841, OSTLU_27844, OSTLU_27849, OSTLU_27850, OSTLU_27853, OSTLU_27857, OSTLU_27860, OSTLU_27861, OSTLU_27863, OSTLU_27864, OSTLU_27866, OSTLU_27870, OSTLU_27872, OSTLU_27876, OSTLU_27879, OSTLU_27880, OSTLU_27886, OSTLU_27889, OSTLU_27893, OSTLU_27894, OSTLU_27897, OSTLU_27898,
OSTLU_27901, OSTLU_27903, OSTLU_27904, OSTLU_27908, OSTLU_27912, OSTLU_27929, OSTLU_27930, OSTLU_27932, OSTLU_27934, OSTLU_27935, OSTLU_27938, OSTLU_27940, OSTLU_27941, OSTLU_27944, OSTLU_27952, OSTLU_27956, OSTLU_27960, OSTLU_27965, OSTLU_27968, OSTLU_27972, OSTLU_27973, OSTLU_27979, OSTLU_27981, OSTLU_27986, OSTLU_27989,
OSTLU_27991, OSTLU_27993, OSTLU_27996, OSTLU_27998, OSTLU_28003, OSTLU_28004, OSTLU_28006, OSTLU_28016, OSTLU_28018, OSTLU_28021, OSTLU_28022, OSTLU_28024, OSTLU_28030, OSTLU_28035, OSTLU_28049, OSTLU_28058, OSTLU_28061, OSTLU_28063, OSTLU_28064, OSTLU_28070, OSTLU_28071, OSTLU_28079, OSTLU_28082, OSTLU_28087, OSTLU_28090,
OSTLU_28094, OSTLU_28104, OSTLU_28105, OSTLU_28113, OSTLU_28115, OSTLU_28118, OSTLU_28123, OSTLU_28127, OSTLU_28130, OSTLU_28134, OSTLU_28136, OSTLU_28153, OSTLU_28159, OSTLU_28160, OSTLU_28161, OSTLU_28170, OSTLU_28172, OSTLU_28179, OSTLU_28183, OSTLU_28192, OSTLU_28193, OSTLU_28199, OSTLU_28203, OSTLU_28205, OSTLU_28211
